Phenylalanine metabolism - Shewanella maritima
KEGG pathway smai00360
Organism: Shewanella maritima (Prokaryotes > Bacteria > other Gammaproteobacteria > Shewanella)
Projected from a reference pathway through KEGG orthologs, so not all of it need apply to this organism.
Class: Metabolism > Amino acid metabolism

Reactions:
* Phenylpyruvate <=> L-Phenylalanine. L-Phenylalanine + 2-Oxoglutarate <=> Phenylpyruvate + L-Glutamate (R00694, EC 2.6.1.1, 2.6.1.57, 2.6.1.9). Catalysed by aspartate aminotransferase: EXU30_19800; histidinol-phosphate aminotransferase: EXU30_18855; aromatic-amino-acid transaminase: EXU30_19400.
* Phenylpyruvate => 2-Hydroxyphenylacetate. Phenylpyruvate + Oxygen <=> 2-Hydroxyphenylacetate + CO2 (R01372, EC 1.13.11.27). Catalysed by 4-hydroxyphenylpyruvate dioxygenase: hppD (EXU30_18655).
* L-Phenylalanine => 2-Phenylacetamide. L-Phenylalanine + Oxygen <=> 2-Phenylacetamide + CO2 (R00698, EC 1.11.1.21). Catalysed by catalase-peroxidase: katG (EXU30_07635).
* L-Phenylalanine => L-Tyrosine. Tetrahydrobiopterin + L-Phenylalanine + Oxygen <=> Dihydrobiopterin + L-Tyrosine + H2O (R01795, EC 1.14.16.1). Catalysed by phenylalanine-4-hydroxylase: EXU30_17440.
